Hypericibacter-adhaerens (paromita98/RECONSTRUCTION-OF-GENOME-SCALE-METABOLIC-MODEL): resorcinol degradation
Organism: Hypericibacter adhaerens
5 reactions.

- O2 + Hydroxyquinol => 2 H+ + Maleylacetate in the cytosol. Benzene-1,2,4-triol:oxygen 1,2-oxidoreductase (decyclizing) (EC 1.13.11.37), no gene assigned.
- H+ + NADH + Maleylacetate => NAD + 3-Oxoadipate in the cytosol. 3-oxoadipate:NAD+ oxidoreductase (EC 1.3.1.32), no gene assigned.
- H+ + NADPH + Maleylacetate => NADP + 3-Oxoadipate in the cytosol. 3-oxoadipate:NADP+ oxidoreductase (EC 1.3.1.32), no gene assigned.
- O2 + Hydroxyquinol => 2 H+ + 3-Hydroxy-cis,cis-muconate in the cytosol. Benzene-1,2,4-triol:oxygen 1,2-oxidoreductase (decyclizing) (EC 1.13.11.37), no gene assigned.
- H+ + NADH + 5-Methylmaleylacetate => NAD + 2-Methyl-3-oxoadipate in the cytosol. maleylacetate reductase (EC 1.3.1.32), no gene assigned.